Organism: Aggregatimonas sangjinii F202Z8, genome GCF_005943945.1 (Bacteroidota); 11 of 11 orthologous groups of one pathway present.

- PrsA, Phosphoribosylpyrophosphate synthetase (COG0462; EC 2.7.6.1): FGM00_RS15145 (WP_138853719.1, 313 aa)
- HisG, ATP phosphoribosyltransferase (COG0040; EC 2.4.2.17): FGM00_RS06765 (WP_138852165.1, 284 aa)
- HisI2, Phosphoribosyl-ATP pyrophosphohydrolase (COG0140; EC 3.6.1.31): FGM00_RS06825 (WP_262711083.1, 209 aa)
- HisI1, Phosphoribosyl-AMP cyclohydrolase (COG0139; EC 3.5.4.19): FGM00_RS06825 (WP_262711083.1, 209 aa)
- HisA, Phosphoribosylformimino-5-aminoimidazole carboxamide ribonucleotide (ProFAR) isomerase (COG0106; EC 5.3.1.16): FGM00_RS06800 (WP_138852171.1, 241 aa)
- HisF, Imidazole glycerol-phosphate, synthase subunit (COG0107; EC 4.3.2.10): FGM00_RS06815 (WP_138852173.1, 251 aa)
- HisH, Imidazole glycerol-phosphate synthase, glutamine amidotransferase subunit (COG0118; EC 4.3.2.10): FGM00_RS06790 (WP_138852169.1, 215 aa)
- HisB2, Imidazole glycerol-phosphate dehydratase (COG0131; EC 4.2.1.19): FGM00_RS06785 (WP_138852168.1, 377 aa)
- HisB1/GmhB, Histidinol phosphatase, HAD superfamily (COG0241; EC 3.1.3.15): FGM00_RS06785 (WP_138852168.1, 377 aa)
- HIS2, Histidinol phosphatase, PHP family (COG1387; EC 3.1.3.15): FGM00_RS13030 (WP_138853333.1, 371 aa)
- HisD, Histidinol dehydrogenase (COG0141; EC 1.1.1.23): FGM00_RS06775 (WP_138852167.1, 428 aa)

Pathway or system: Histidine biosynthesis.
